A KEGG organism pathway
Organism: Flagellimonas oceani (Prokaryotes > Bacteria > Bacteroidota > Flagellimonas)
Projected from a reference pathway through KEGG orthologs, so not all of it need apply to this organism.

[Reaction sequence 1 (genes listed for only part of it)]
1. UDP-N-acetyl-alpha-D-glucosamine => UDP-3-O-(3-hydroxytetradecanoyl)-N-acetylglucosamine. (3R)-3-Hydroxytetradecanoyl-[acyl-carrier protein] + UDP-N-acetyl-alpha-D-glucosamine <=> Acyl-carrier protein + UDP-3-O-(3-hydroxytetradecanoyl)-N-acetylglucosamine (R04567, EC 2.3.1.129). Catalysed by UDP-N-acetylglucosamine acyltransferase: lpxA (GVT53_07350).
2. UDP-3-O-(3-hydroxytetradecanoyl)-N-acetylglucosamine => UDP-3-O-(3-hydroxytetradecanoyl)-D-glucosamine. UDP-3-O-(3-hydroxytetradecanoyl)-N-acetylglucosamine + H2O <=> UDP-3-O-(3-hydroxytetradecanoyl)-D-glucosamine + Acetate (R04587, EC 3.5.1.108). Catalysed by UDP-3-O-[3-hydroxymyristoyl] N-acetylglucosamine deacetylase / 3-hydroxyacyl-[acyl-carrier-protein] dehydratase: GVT53_07345.
3. UDP-3-O-(3-hydroxytetradecanoyl)-D-glucosamine => UDP-2,3-bis(3-hydroxytetradecanoyl)glucosamine. UDP-3-O-(3-hydroxytetradecanoyl)-D-glucosamine + (3R)-3-Hydroxytetradecanoyl-[acyl-carrier protein] <=> UDP-2,3-bis(3-hydroxytetradecanoyl)glucosamine + Acyl-carrier protein (R04550, EC 2.3.1.191). Catalysed by UDP-3-O-[3-hydroxymyristoyl] glucosamine N-acyltransferase: lpxD (GVT53_07340), lpxD (GVT53_07360).
4. UDP-2,3-bis(3-hydroxytetradecanoyl)glucosamine => Lipid X. UDP-2,3-bis(3-hydroxytetradecanoyl)glucosamine + H2O <=> UMP + Lipid X (R04549, EC 3.6.1.54). Catalysed by UDP-2,3-diacylglucosamine hydrolase: GVT53_16530.
5. UDP-2,3-bis(3-hydroxytetradecanoyl)glucosamine + Lipid X => Lipid A disaccharide. UDP-2,3-bis(3-hydroxytetradecanoyl)glucosamine + Lipid X <=> UDP + Lipid A disaccharide (R04606, EC 2.4.1.182). Catalysed by lipid-A-disaccharide synthase: lpxB (GVT53_14820).
6. Lipid A disaccharide => 2,3,2'3'-Tetrakis(3-hydroxytetradecanoyl)-D-glucosaminyl-1,6-beta-D-glucosamine 1,4'-bisphosphate. ATP + Lipid A disaccharide <=> ADP + 2,3,2'3'-Tetrakis(3-hydroxytetradecanoyl)-D-glucosaminyl-1,6-beta-D-glucosamine 1,4'-bisphosphate (R04657, EC 2.7.1.130). Catalysed by tetraacyldisaccharide 4'-kinase: lpxK (GVT53_01340).
7. 2,3,2'3'-Tetrakis(3-hydroxytetradecanoyl)-D-glucosaminyl-1,6-beta-D-glucosamine 1,4'-bisphosphate => 3-Deoxy-D-manno-octulosonyl-lipid IV(A). 2,3,2'3'-Tetrakis(3-hydroxytetradecanoyl)-D-glucosaminyl-1,6-beta-D-glucosamine 1,4'-bisphosphate + CMP-3-deoxy-D-manno-octulosonate <=> 3-Deoxy-D-manno-octulosonyl-lipid IV(A) + CMP (R04658, EC 2.4.99.12). Catalysed by 3-deoxy-D-manno-octulosonic-acid transferase: GVT53_20395.
8. 3-Deoxy-D-manno-octulosonyl-lipid IV(A) => KDO2-lipid IVA. 3-Deoxy-D-manno-octulosonyl-lipid IV(A) + CMP-3-deoxy-D-manno-octulosonate <=> KDO2-lipid IVA + CMP (R05074, EC 2.4.99.13). Catalysed by 3-deoxy-D-manno-octulosonic-acid transferase: GVT53_20395.
9. KDO2-lipid IVA => Lauroyl-KDO2-lipid IV(A). Dodecanoyl-[acyl-carrier protein] + KDO2-lipid IVA <=> Lauroyl-KDO2-lipid IV(A) + Acyl-carrier protein (R05146, EC 2.3.1.241). Catalysed by Kdo2-lipid IVA lauroyltransferase/acyltransferase: GVT53_00825, GVT53_02560, GVT53_07965.
10. Lauroyl-KDO2-lipid IV(A) => KDO2-lipid A. Reaction R05075. No gene is listed for this step.

[Further reactions]
- Octadecanoyl-[acyl-carrier protein] + H. pylori KDO2-lipid IVA <=> Stearoyl-KDO2-lipid IVA + Acyl-carrier protein (R12193, EC 2.3.1.-). Catalysed by Kdo2-lipid IVA lauroyltransferase/acyltransferase: GVT53_00825, GVT53_02560, GVT53_07965.
- 3-Deoxy-D-manno-octulosonyl-lipid IV(A) + CMP-3-deoxy-D-manno-octulosonate <=> Di[3-deoxy-D-manno-octulosonyl]-lipid IV(A) + CMP (R06285, EC 2.4.99.13). Catalysed by 3-deoxy-D-manno-octulosonic-acid transferase: GVT53_20395.

The pathway described above: Lipopolysaccharide biosynthesis - Flagellimonas oceani
KEGG pathway mut00540
Class: Metabolism > Glycan biosynthesis and metabolism
